Carbohydrate-active enzymes of one genome, by CAZy family (locus or protein name [GenBank protein]).
Glycoside Hydrolases (GH) in 64 proteins; GlycosylTransferases (GT) in 196 proteins; Carbohydrate Esterases (CE) in 4 proteins; Auxiliary Activitys (AA) in 1 proteins; Carbohydrate-Binding Modules (CBM) in 36 proteins

GH1
  KLAPL1V2EN2_LOCUS2426 [CAM9526082.1]
GH1+GH1
  KLAPL1V2EN2_LOCUS4678 [CAM9700409.1]
  KLAPL1V2EN2_LOCUS15919 [CAN0377913.1]
GH1+GH1+GH1
  KLAPL1V2EN2_LOCUS4329 [CAM9616336.1]
GH2
  KLAPL1V2EN2_LOCUS11573 [CAN0146983.1]
  KLAPL1V2EN2_LOCUS15607 [CAN0367425.1]
GH13
  KLAPL1V2EN2_LOCUS9176 [CAM9986719.1]
  KLAPL1V2EN2_LOCUS16930 [CAN0408588.1]
  KLAPL1V2EN2_LOCUS5799 [CAM9757143.1]
GH13+GH133
  KLAPL1V2EN2_LOCUS7659 [CAM9891081.1]
GH16
  KLAPL1V2EN2_LOCUS6688 [CAM9826698.1]
GH18
  KLAPL1V2EN2_LOCUS5677 [CAM9765614.1]
  KLAPL1V2EN2_LOCUS13119 [CAN0243510.1]
GH18+CBM14
  KLAPL1V2EN2_LOCUS13067 [CAN0240443.1]
GH20
  KLAPL1V2EN2_LOCUS7536 [CAM9899330.1]
  KLAPL1V2EN2_LOCUS96 [CAM9403358.1]
GH22
  KLAPL1V2EN2_LOCUS10325 [CAN0064166.1]
  KLAPL1V2EN2_LOCUS10326 [CAN0064234.1]
GH23
  KLAPL1V2EN2_LOCUS17209 [CAN0416398.1]
  KLAPL1V2EN2_LOCUS15752 [CAN0372400.1]
GH27
  KLAPL1V2EN2_LOCUS58 [CAM9406046.1]
  KLAPL1V2EN2_LOCUS3558 [CAM9604188.1]
GH29
  KLAPL1V2EN2_LOCUS5029 [CAM9711363.1]
GH30
  KLAPL1V2EN2_LOCUS2020 [CAM9486093.1]
GH31
  KLAPL1V2EN2_LOCUS15481 (fragment) [CAN0362631.1]
  KLAPL1V2EN2_LOCUS1558 [CAM9470626.1]
  KLAPL1V2EN2_LOCUS2794 [CAM9551291.1]
  KLAPL1V2EN2_LOCUS13406 [CAN0283402.1]
  KLAPL1V2EN2_LOCUS3170 [CAM9577438.1]
  KLAPL1V2EN2_LOCUS9381 [CAN0000510.1]
GH31+GH31
  KLAPL1V2EN2_LOCUS14160 [CAN0303203.1]
GH33
  KLAPL1V2EN2_LOCUS7343 (fragment) [CAM9864000.1]
  KLAPL1V2EN2_LOCUS12003 [CAN0173461.1]
  KLAPL1V2EN2_LOCUS4581 [CAM9669168.1]
GH35
  KLAPL1V2EN2_LOCUS4733 [CAM9696626.1]
  KLAPL1V2EN2_LOCUS506 [CAM9373906.1]
  KLAPL1V2EN2_LOCUS7305 [CAM9861423.1]
GH38
  KLAPL1V2EN2_LOCUS1514 [CAM9473652.1]
  KLAPL1V2EN2_LOCUS11560 [CAN0147765.1]
  KLAPL1V2EN2_LOCUS7402 [CAM9908442.1]
  KLAPL1V2EN2_LOCUS9887 (fragment) [CAN0033455.1]
GH39
  KLAPL1V2EN2_LOCUS1634 [CAM9465358.1]
GH47
  KLAPL1V2EN2_LOCUS4471 [CAM9676704.1]
  KLAPL1V2EN2_LOCUS11740 [CAN0162520.1]
  KLAPL1V2EN2_LOCUS12856 [CAN0227276.1]
  KLAPL1V2EN2_LOCUS9329 [CAM9997088.1]
  KLAPL1V2EN2_LOCUS13201 [CAN0249261.1]
  KLAPL1V2EN2_LOCUS14011 (fragment) [CAN0295210.1]
  KLAPL1V2EN2_LOCUS4545 [CAM9671609.1]
GH56
  KLAPL1V2EN2_LOCUS1285 [CAM9445452.1]
  KLAPL1V2EN2_LOCUS9282 [CAM9993898.1]
  KLAPL1V2EN2_LOCUS8644 [CAM9968114.1]
GH59
  KLAPL1V2EN2_LOCUS1702 [CAM9460611.1]
GH63
  KLAPL1V2EN2_LOCUS15167 [CAN0350671.1]
GH65
  KLAPL1V2EN2_LOCUS2649 [CAM9541405.1]
GH79
  KLAPL1V2EN2_LOCUS1693 [CAM9461250.1]
GH84
  KLAPL1V2EN2_LOCUS10730 [CAN0090921.1]
GH89
  KLAPL1V2EN2_LOCUS4066 [CAM9634385.1]
  KLAPL1V2EN2_LOCUS423 [CAM9379974.1]
GH99
  KLAPL1V2EN2_LOCUS15203 [CAN0349323.1]
GH116
  KLAPL1V2EN2_LOCUS1933 [CAM9491928.1]
GHnc
  KLAPL1V2EN2_LOCUS10508 [CAN0076342.1]
GT1
  KLAPL1V2EN2_LOCUS11571 [CAN0147070.1]
  KLAPL1V2EN2_LOCUS3914 [CAM9644898.1]
  KLAPL1V2EN2_LOCUS2398 [CAM9524145.1]
  KLAPL1V2EN2_LOCUS190 [CAM9396832.1]
  KLAPL1V2EN2_LOCUS17434 [CAN0422199.1]
  KLAPL1V2EN2_LOCUS17433 [CAN0422227.1]
  KLAPL1V2EN2_LOCUS303 (fragment) [CAM9388622.1]
GT1+GT1
  KLAPL1V2EN2_LOCUS359 [CAM9384578.1]
GT2
  KLAPL1V2EN2_LOCUS218 [CAM9394795.1]
  KLAPL1V2EN2_LOCUS12388 (fragment) [CAN0197524.1]
  KLAPL1V2EN2_LOCUS12385 (fragment) [CAN0197331.1]
  KLAPL1V2EN2_LOCUS6479 [CAM9804797.1]
  KLAPL1V2EN2_LOCUS12371 [CAN0196417.1]
  KLAPL1V2EN2_LOCUS7237 [CAM9856754.1]
  KLAPL1V2EN2_LOCUS11795 [CAN0159306.1]
  KLAPL1V2EN2_LOCUS16524 [CAN0396160.1]
  KLAPL1V2EN2_LOCUS2401 [CAM9524352.1]
  KLAPL1V2EN2_LOCUS12372 [CAN0196485.1]
GT3
  KLAPL1V2EN2_LOCUS17788 [CAN0428105.1]
  KLAPL1V2EN2_LOCUS13104 (fragment) [CAN0242598.1]
GT4
  KLAPL1V2EN2_LOCUS15936 [CAN0378468.1]
  KLAPL1V2EN2_LOCUS8480 [CAM9940378.1]
  KLAPL1V2EN2_LOCUS15641 [CAN0368636.1]
GT6
  KLAPL1V2EN2_LOCUS13206 [CAN0248944.1]
  KLAPL1V2EN2_LOCUS10628 (fragment) [CAN0084228.1]
  KLAPL1V2EN2_LOCUS10074 [CAN0047375.1]
  KLAPL1V2EN2_LOCUS16997 [CAN0410327.1]
GT7
  KLAPL1V2EN2_LOCUS12668 [CAN0215565.1]
  KLAPL1V2EN2_LOCUS6322 [CAM9794236.1]
  KLAPL1V2EN2_LOCUS5835 (fragment) [CAM9754723.1]
  KLAPL1V2EN2_LOCUS17960 (fragment) [CAN0435455.1]
  KLAPL1V2EN2_LOCUS17642 [CAN0431451.1]
  KLAPL1V2EN2_LOCUS15848 (fragment) [CAN0375515.1]
  KLAPL1V2EN2_LOCUS12602 [CAN0211251.1]
  KLAPL1V2EN2_LOCUS8643 [CAM9951050.1]
  KLAPL1V2EN2_LOCUS7204 (fragment) [CAM9854514.1]
  KLAPL1V2EN2_LOCUS2820 [CAM9553059.1]
  KLAPL1V2EN2_LOCUS14740 [CAN0333089.1]
GT8
  KLAPL1V2EN2_LOCUS4950 [CAM9681906.1]
  KLAPL1V2EN2_LOCUS10308 [CAN0063043.1]
  KLAPL1V2EN2_LOCUS16275 [CAN0388737.1]
GT10
  KLAPL1V2EN2_LOCUS1997 [CAM9487557.1]
  KLAPL1V2EN2_LOCUS11577 [CAN0146769.1]
GT12
  KLAPL1V2EN2_LOCUS543 [CAM9371198.1]
  KLAPL1V2EN2_LOCUS11402 [CAN0134750.1]
GT14
  KLAPL1V2EN2_LOCUS11165 [CAN0119293.1]
  KLAPL1V2EN2_LOCUS76 [CAM9404720.1]
  KLAPL1V2EN2_LOCUS17251 [CAN0417514.1]
  KLAPL1V2EN2_LOCUS13814 [CAN0260045.1]
  KLAPL1V2EN2_LOCUS7410 (fragment) [CAM9907903.1]
  KLAPL1V2EN2_LOCUS10522 [CAN0077280.1]
GT16
  KLAPL1V2EN2_LOCUS8191 [CAM9921091.1]
  KLAPL1V2EN2_LOCUS16963 [CAN0409405.1]
GT17
  KLAPL1V2EN2_LOCUS9627 [CAN0013674.1]
GT18
  KLAPL1V2EN2_LOCUS123 [CAM9401556.1]
  KLAPL1V2EN2_LOCUS16360 [CAN0395147.1]
  KLAPL1V2EN2_LOCUS4384 [CAM9612615.1]
GT21
  KLAPL1V2EN2_LOCUS363 [CAM9384288.1]
GT22
  KLAPL1V2EN2_LOCUS9891 [CAN0033178.1]
  KLAPL1V2EN2_LOCUS11326 [CAN0129919.1]
  KLAPL1V2EN2_LOCUS13532 [CAN0276395.1]
GT23
  KLAPL1V2EN2_LOCUS8326 [CAM9930185.1]
GT25
  KLAPL1V2EN2_LOCUS4501 [CAM9674670.1]
  KLAPL1V2EN2_LOCUS13211 (fragment) [CAN0248637.1]
  KLAPL1V2EN2_LOCUS6254 [CAM9766084.1]
GT27
  KLAPL1V2EN2_LOCUS685 [CAM9360918.1]
GT27+CBM13
  KLAPL1V2EN2_LOCUS3567 [CAM9604818.1]
  KLAPL1V2EN2_LOCUS16461 [CAN0391948.1]
  KLAPL1V2EN2_LOCUS826 [CAM9414891.1]
  KLAPL1V2EN2_LOCUS8283 [CAM9927243.1]
  KLAPL1V2EN2_LOCUS2495 (fragment) [CAM9530728.1]
  KLAPL1V2EN2_LOCUS348 [CAM9385396.1]
  KLAPL1V2EN2_LOCUS686 [CAM9360895.1]
  KLAPL1V2EN2_LOCUS16463 [CAN0391886.1]
  KLAPL1V2EN2_LOCUS4130 [CAM9630108.1]
  KLAPL1V2EN2_LOCUS8262 [CAM9925812.1]
  KLAPL1V2EN2_LOCUS16462 [CAN0391918.1]
  KLAPL1V2EN2_LOCUS430 [CAM9379525.1]
  KLAPL1V2EN2_LOCUS16459 [CAN0392011.1]
  KLAPL1V2EN2_LOCUS4114 [CAM9631185.1]
  KLAPL1V2EN2_LOCUS815 [CAM9414084.1]
  KLAPL1V2EN2_LOCUS618 [CAM9365720.1]
  KLAPL1V2EN2_LOCUS15549 [CAN0365239.1]
  KLAPL1V2EN2_LOCUS3565 [CAM9604681.1]
  KLAPL1V2EN2_LOCUS16995 [CAN0410271.1]
GT29
  KLAPL1V2EN2_LOCUS2648 [CAM9541335.1]
  KLAPL1V2EN2_LOCUS15265 [CAN0358000.1]
  KLAPL1V2EN2_LOCUS3003 [CAM9565807.1]
  KLAPL1V2EN2_LOCUS15210 [CAN0349047.1]
  KLAPL1V2EN2_LOCUS15143 [CAN0351613.1]
  KLAPL1V2EN2_LOCUS15204 [CAN0349284.1]
  KLAPL1V2EN2_LOCUS15211 [CAN0349008.1]
  KLAPL1V2EN2_LOCUS2734 [CAM9547139.1]
  KLAPL1V2EN2_LOCUS12062 [CAN0169824.1]
  KLAPL1V2EN2_LOCUS15205 [CAN0349246.1]
  KLAPL1V2EN2_LOCUS5904 [CAM9750048.1]
  KLAPL1V2EN2_LOCUS12786 [CAN0231596.1]
  KLAPL1V2EN2_LOCUS6809 [CAM9818382.1]
  KLAPL1V2EN2_LOCUS788 [CAM9412167.1]
  KLAPL1V2EN2_LOCUS15208 (fragment) [CAN0349125.1]
  KLAPL1V2EN2_LOCUS10677 [CAN0087510.1]
  KLAPL1V2EN2_LOCUS5656 [CAM9748004.1]
  KLAPL1V2EN2_LOCUS5521 [CAM9738722.1]
  KLAPL1V2EN2_LOCUS16249 [CAN0389542.1]
  KLAPL1V2EN2_LOCUS2199 [CAM9510537.1]
  KLAPL1V2EN2_LOCUS13986 [CAN0293837.1]
  KLAPL1V2EN2_LOCUS15207 (fragment) [CAN0349166.1]
  KLAPL1V2EN2_LOCUS14550 [CAN0322124.1]
  KLAPL1V2EN2_LOCUS4634 [CAM9665577.1]
  KLAPL1V2EN2_LOCUS2200 [CAM9510570.1]
  KLAPL1V2EN2_LOCUS15993 [CAN0380408.1]
  KLAPL1V2EN2_LOCUS1489 [CAM9475413.1]
  KLAPL1V2EN2_LOCUS1515 [CAM9473582.1]
GT31
  KLAPL1V2EN2_LOCUS2379 (fragment) [CAM9522916.1]
  KLAPL1V2EN2_LOCUS4838 [CAM9689420.1]
  KLAPL1V2EN2_LOCUS855 (fragment) [CAM9416851.1]
  KLAPL1V2EN2_LOCUS3162 [CAM9576887.1]
  KLAPL1V2EN2_LOCUS16509 [CAN0396596.1]
  KLAPL1V2EN2_LOCUS16899 [CAN0407800.1]
  KLAPL1V2EN2_LOCUS9976 [CAN0027442.1]
  KLAPL1V2EN2_LOCUS15754 [CAN0372466.1]
  KLAPL1V2EN2_LOCUS12665 [CAN0215361.1]
  KLAPL1V2EN2_LOCUS7066 [CAM9844963.1]
  KLAPL1V2EN2_LOCUS8079 [CAM9913611.1]
  KLAPL1V2EN2_LOCUS13411 [CAN0283124.1]
  KLAPL1V2EN2_LOCUS13133 (fragment) [CAN0253401.1]
  KLAPL1V2EN2_LOCUS9972 [CAN0027721.1]
GT31+GT7
  KLAPL1V2EN2_LOCUS7420 [CAM9907241.1]
  KLAPL1V2EN2_LOCUS15396 [CAN0359425.1]
  KLAPL1V2EN2_LOCUS508 [CAM9373758.1]
GT33
  KLAPL1V2EN2_LOCUS9637 [CAN0013052.1]
GT35
  KLAPL1V2EN2_LOCUS8125 [CAM9916686.1]
  KLAPL1V2EN2_LOCUS9120 [CAM9982920.1]
  KLAPL1V2EN2_LOCUS17005 [CAN0410524.1]
GT41
  KLAPL1V2EN2_LOCUS2537 [CAM9533650.1]
GT43
  KLAPL1V2EN2_LOCUS2159 [CAM9507758.1]
  KLAPL1V2EN2_LOCUS15348 [CAN0354868.1]
  KLAPL1V2EN2_LOCUS2157 [CAM9507616.1]
  KLAPL1V2EN2_LOCUS11106 [CAN0115620.1]
  KLAPL1V2EN2_LOCUS15349 [CAN0354830.1]
  KLAPL1V2EN2_LOCUS8260 [CAM9925690.1]
GT47+GT64
  KLAPL1V2EN2_LOCUS2732 [CAM9547047.1]
  KLAPL1V2EN2_LOCUS5041 [CAM9710521.1]
  KLAPL1V2EN2_LOCUS5469 [CAM9735405.1]
  KLAPL1V2EN2_LOCUS2308 [CAM9517973.1]
  KLAPL1V2EN2_LOCUS2226 [CAM9512351.1]
GT49
  KLAPL1V2EN2_LOCUS9088 [CAM9980828.1]
GT50
  KLAPL1V2EN2_LOCUS2888 [CAM9557896.1]
GT54+CBM94
  KLAPL1V2EN2_LOCUS2746 [CAM9547965.1]
  KLAPL1V2EN2_LOCUS2615 [CAM9538935.1]
  KLAPL1V2EN2_LOCUS2744 [CAM9547824.1]
  KLAPL1V2EN2_LOCUS3542 [CAM9603120.1]
GT54+GT54+CBM94
  KLAPL1V2EN2_LOCUS17822 [CAN0427294.1]
GT57
  KLAPL1V2EN2_LOCUS15870 [CAN0376363.1]
  KLAPL1V2EN2_LOCUS7652 [CAM9891560.1]
GT58
  KLAPL1V2EN2_LOCUS7053 (fragment) [CAM9844128.1]
GT59
  KLAPL1V2EN2_LOCUS8832 [CAM9955731.1]
GT61
  KLAPL1V2EN2_LOCUS2981 [CAM9564322.1]
  KLAPL1V2EN2_LOCUS9303 [CAM9995323.1]
GT65
  KLAPL1V2EN2_LOCUS2137 [CAM9506239.1]
GT66
  KLAPL1V2EN2_LOCUS838 [CAM9415642.1]
  KLAPL1V2EN2_LOCUS7199 [CAM9854254.1]
GT68
  KLAPL1V2EN2_LOCUS1059 [CAM9431329.1]
GT76
  KLAPL1V2EN2_LOCUS12902 [CAN0224347.1]
GT90
  KLAPL1V2EN2_LOCUS12308 [CAN0184417.1]
GT92
  KLAPL1V2EN2_LOCUS4516 [CAM9673648.1]
  KLAPL1V2EN2_LOCUS1513 [CAM9473722.1]
  KLAPL1V2EN2_LOCUS17422 [CAN0422525.1]
  KLAPL1V2EN2_LOCUS15633 [CAN0368341.1]
  KLAPL1V2EN2_LOCUS1107 [CAM9434772.1]
  KLAPL1V2EN2_LOCUS15856 [CAN0375768.1]
  KLAPL1V2EN2_LOCUS16236 [CAN0389962.1]
  KLAPL1V2EN2_LOCUS16235 (fragment) [CAN0389993.1]
  KLAPL1V2EN2_LOCUS15858 [CAN0375830.1]
  KLAPL1V2EN2_LOCUS1103 [CAM9434484.1]
GT98
  KLAPL1V2EN2_LOCUS747 [CAM9356379.1]
  KLAPL1V2EN2_LOCUS16187 [CAN0391425.1]
GT105
  KLAPL1V2EN2_LOCUS14987 [CAN0346782.1]
  KLAPL1V2EN2_LOCUS17830 [CAN0427094.1]
  KLAPL1V2EN2_LOCUS13774 [CAN0262414.1]
  KLAPL1V2EN2_LOCUS13801 [CAN0260810.1]
GT109
  KLAPL1V2EN2_LOCUS15623 [CAN0367979.1]
GT110
  KLAPL1V2EN2_LOCUS9313 [CAM9996001.1]
GT117
  KLAPL1V2EN2_LOCUS3324 [CAM9587999.1]
GTnc
  KLAPL1V2EN2_LOCUS17855 [CAN0426490.1]
  KLAPL1V2EN2_LOCUS2549 [CAM9534489.1]
  KLAPL1V2EN2_LOCUS7031 (fragment) [CAM9842628.1]
  KLAPL1V2EN2_LOCUS9793 [CAN0039726.1]
CE9
  KLAPL1V2EN2_LOCUS5528 [CAM9739197.1]
CE20
  KLAPL1V2EN2_LOCUS17573 (fragment) [CAN0426033.1]
  KLAPL1V2EN2_LOCUS17196 (fragment) [CAN0416032.1]
  KLAPL1V2EN2_LOCUS9230 (fragment) [CAM9990369.1]
AA3
  KLAPL1V2EN2_LOCUS10268 [CAN0060336.1]
CBM21
  KLAPL1V2EN2_LOCUS8693 [CAM9964896.1]
  KLAPL1V2EN2_LOCUS2931 [CAM9560888.1]
  KLAPL1V2EN2_LOCUS9270 [CAM9993064.1]
  KLAPL1V2EN2_LOCUS6540 [CAM9808964.1]
  KLAPL1V2EN2_LOCUS11893 [CAN0153282.1]
CBM47
  KLAPL1V2EN2_LOCUS15784 [CAN0373465.1]
  KLAPL1V2EN2_LOCUS15782 [CAN0373401.1]
CBM47+CBM47
  KLAPL1V2EN2_LOCUS17897 [CAN0433983.1]
  KLAPL1V2EN2_LOCUS17424 [CAN0422468.1]
CBM48+GH13
  KLAPL1V2EN2_LOCUS16474 [CAN0397601.1]
CBMnc
  KLAPL1V2EN2_LOCUS17054 [CAN0411847.1]

Name of this entry: Lampetra planeri.